Organism: Tenuibacillus multivorans. Proteins placed by automatic annotation (unreviewed entries).

Member: N-acetylmuramic acid 6-phosphate etherase (EC 4.2.1.126). Genes: murQ (SAMN05216498_2507, A0A1H0C4L5)
  N-acetyl-D-muramate 6-phosphate + H2O = N-acetyl-D-glucosamine 6-phosphate + (R)-lactate [RHEA:26410]

Pathway: N-acetylmuramate degradation (amino-sugar metabolism) in Tenuibacillus multivorans.
